# Propanoate metabolism - Thalassococcus sp. S3
KEGG pathway thaa00640
Organism: Thalassococcus sp. S3 (Prokaryotes > Bacteria > Alphaproteobacteria > Thalassococcus)
Genes are placed on KEGG's reference pathway by orthology. The organism may not use every step.
Class: Metabolism > Carbohydrate metabolism

Propanoyl-CoA metabolism, propanoyl-CoA => succinyl-CoA (module M00741, complete in this genome):
Step 1: Propanoyl-CoA => (S)-Methylmalonyl-CoA. ATP + Propanoyl-CoA + HCO3- <=> ADP + Orthophosphate + (S)-Methylmalonyl-CoA (R01859, EC 6.4.1.3). Catalysed by propionyl-CoA carboxylase alpha subunit: CFI11_16730; propionyl-CoA carboxylase beta subunit: CFI11_16765.
Step 2: (S)-Methylmalonyl-CoA <=> (R)-Methylmalonyl-CoA. (R)-Methylmalonyl-CoA <=> (S)-Methylmalonyl-CoA (R02765, EC 5.1.99.1). Catalysed by methylmalonyl-CoA/ethylmalonyl-CoA epimerase: mce (CFI11_06925).
Step 3: (R)-Methylmalonyl-CoA <=> Succinyl-CoA (R00833, EC 5.4.99.2). Catalysed by methylmalonyl-CoA mutase: CFI11_16715.

Further reactions:
- Propenoyl-CoA <=> 3-Hydroxypropionyl-CoA. 3-Hydroxypropionyl-CoA <=> Propenoyl-CoA + H2O (R03045, EC 4.2.1.17). Catalysed by 3-hydroxyacyl-CoA dehydrogenase / enoyl-CoA hydratase / 3-hydroxybutyryl-CoA epimerase: CFI11_07440.
- 3-Oxopropanoate => Acetyl-CoA. 3-Oxopropanoate + CoA + NAD+ <=> Acetyl-CoA + CO2 + NADH + H+ (R00705, EC 1.2.1.18, 1.2.1.27). Catalysed by malonate-semialdehyde dehydrogenase (acetylating) / methylmalonate-semialdehyde dehydrogenase: mmsA (CFI11_13525).
- 3-Oxopropanoate => Acetyl-CoA. 3-Oxopropanoate + CoA + NADP+ <=> Acetyl-CoA + CO2 + NADPH + H+ (R00706, EC 1.2.1.18). Catalysed by malonate-semialdehyde dehydrogenase (acetylating) / methylmalonate-semialdehyde dehydrogenase: mmsA.
- (Z)-But-2-ene-1,2,3-tricarboxylate <=> (2S,3R)-3-Hydroxybutane-1,2,3-tricarboxylate. (2S,3R)-3-Hydroxybutane-1,2,3-tricarboxylate <=> (Z)-But-2-ene-1,2,3-tricarboxylate + H2O (R04425, EC 4.2.1.99). Catalysed by aconitate hydratase A / 2-methylisocitrate dehydratase: acnA (CFI11_18720).
- Propanoyl-CoA <=> Propionyladenylate. Propionyladenylate + CoA <=> AMP + Propanoyl-CoA (R00926, EC 6.2.1.1, 6.2.1.17). Catalysed by acetyl-CoA synthetase: acs (CFI11_14320); propionyl-CoA synthetase: prpE (CFI11_07375), prpE (CFI11_14705).
- Propionyladenylate <=> Propanoate. ATP + Propanoate <=> Diphosphate + Propionyladenylate (R01354, EC 6.2.1.1, 6.2.1.17). Catalysed by acetyl-CoA synthetase: acs; propionyl-CoA synthetase: prpE.
- Thiamin diphosphate + 2-Oxobutanoate => 2-(alpha-Hydroxypropyl)thiamine diphosphate. 2-Oxobutanoate + Thiamin diphosphate <=> 2-(alpha-Hydroxypropyl)thiamine diphosphate + CO2 (R10996, EC 1.2.4.4). Catalysed by 2-oxoisovalerate dehydrogenase E1 component: CFI11_06205, CFI11_11785.
- 2-(alpha-Hydroxypropyl)thiamine diphosphate + Enzyme N6-(lipoyl)lysine <=> Enzyme N6-(S-propyldihydrolipoyl)lysine + Thiamin diphosphate (R10997, EC 1.2.4.4). Catalysed by 2-oxoisovalerate dehydrogenase E1 component: CFI11_06205, CFI11_11785.
- Enzyme N6-(dihydrolipoyl)lysine => Enzyme N6-(lipoyl)lysine. Enzyme N6-(dihydrolipoyl)lysine + NAD+ <=> Enzyme N6-(lipoyl)lysine + NADH + H+ (R07618, EC 1.8.1.4). Catalysed by dihydrolipoyl dehydrogenase: lpdA (CFI11_04285), lpdA (CFI11_13580).
- Propanoate <=> Propanoyl phosphate. ATP + Propanoate <=> ADP + Propanoyl phosphate (R01353, EC 2.7.2.1). Catalysed by acetate kinase: CFI11_05600, CFI11_18010.
- Propenoyl-CoA => Propanoyl-CoA. Propanoyl-CoA + NADP+ <=> Propenoyl-CoA + NADPH + H+ (R00919, EC 1.3.1.-). Catalysed by acrylyl-CoA reductase (NADPH): CFI11_12680.
- Acetyl-CoA => Malonyl-CoA. ATP + Acetyl-CoA + HCO3- <=> ADP + Orthophosphate + Malonyl-CoA (R00742, EC 6.4.1.2). Catalysed by acetyl-CoA carboxylase, biotin carboxylase subunit: CFI11_04720, accC (CFI11_15305); acetyl-CoA carboxylase carboxyl transferase subunit alpha: CFI11_04505; acetyl-CoA carboxylase carboxyl transferase subunit beta: CFI11_01315; acetyl-CoA carboxylase biotin carboxyl carrier protein: CFI11_04725, accB (CFI11_15300).
- Malonyl-CoA => Acetyl-CoA. Malonyl-CoA <=> Acetyl-CoA + CO2 (R00233, EC 4.1.1.9). Catalysed by malonyl-CoA decarboxylase: CFI11_03235, CFI11_20840.
- (S)-Methylmalonate semialdehyde => Propanoyl-CoA. (S)-Methylmalonate semialdehyde + CoA + NAD+ <=> Propanoyl-CoA + CO2 + NADH + H+ (R00935, EC 1.2.1.27). Catalysed by malonate-semialdehyde dehydrogenase (acetylating) / methylmalonate-semialdehyde dehydrogenase: mmsA.
- Succinate <=> Succinyl-CoA. ATP + Succinate + CoA <=> ADP + Orthophosphate + Succinyl-CoA (R00405, EC 6.2.1.5). Catalysed by succinyl-CoA synthetase alpha subunit: CFI11_04315; succinyl-CoA synthetase beta subunit: CFI11_04325.
- Glycerone phosphate => Methylglyoxal. Glycerone phosphate <=> Methylglyoxal + Orthophosphate (R01016, EC 4.2.3.3). Catalysed by methylglyoxal synthase: CFI11_02920.

Modules complete in this genome:
- Propanoyl-CoA metabolism, propanoyl-CoA => succinyl-CoA (M00741)
